Glycolysis in Leptospira terpstrae serovar Hualin str. LT 11-33 = ATCC 700639

Class: Carbohydrate degradation. Proteins placed by automatic annotation (unreviewed entries).

Sub-pathway: D-glyceraldehyde 3-phosphate and glycerone phosphate from D-glucose
Step 2 of 4: glucose-6-phosphate isomerase (EC 5.3.1.9). Genes: pgi (LEP1GSC203_3216, N1W0K3)
  alpha-D-glucose 6-phosphate = beta-D-fructose 6-phosphate [RHEA:11816]
Step 3 of 4: 6-phosphofructokinase (EC 2.7.1.11); diphosphate--fructose-6-phosphate 1-phosphotransferase (EC 2.7.1.90). Genes: pfkA (LEP1GSC203_0113, N1VWB4)
  beta-D-fructose 6-phosphate + ATP = beta-D-fructose 1,6-bisphosphate + ADP + H(+) [RHEA:16109]
  beta-D-fructose 6-phosphate + diphosphate = beta-D-fructose 1,6-bisphosphate + phosphate + H(+) [RHEA:13613]

Sub-pathway: D-glyceraldehyde 3-phosphate from glycerone phosphate
Step 1 of 1: triose-phosphate isomerase (EC 5.3.1.1). Genes: tpiA (LEP1GSC203_1182, N1W2I2)
  D-glyceraldehyde 3-phosphate = dihydroxyacetone phosphate [RHEA:18585]

Sub-pathway: pyruvate from D-glyceraldehyde 3-phosphate
Step 2 of 5: phosphoglycerate kinase (EC 2.7.2.3). Genes: pgk (LEP1GSC203_1183, N1VPS9)
  (2R)-3-phosphoglycerate + ATP = (2R)-3-phospho-glyceroyl phosphate + ADP [RHEA:14801]
Step 3 of 5: phosphoglycerate mutase (2,3-diphosphoglycerate-dependent) (EC 5.4.2.11); phosphoglycerate mutase (2,3-diphosphoglycerate-independent) (EC 5.4.2.12). Genes: gpmI (LEP1GSC203_2810, N1W1Y8)
  (2R)-2-phosphoglycerate = (2R)-3-phosphoglycerate [RHEA:15901]
Step 4 of 5: phosphopyruvate hydratase (EC 4.2.1.11). Genes: eno (LEP1GSC203_1571, N1VWL2)
  (2R)-2-phosphoglycerate = phosphoenolpyruvate + H2O [RHEA:10164]
Step 5 of 5: pyruvate kinase (EC 2.7.1.40). Genes: pyk_1 (LEP1GSC203_0189, N1VIZ6), pyk_2 (LEP1GSC203_2539, N1VTQ1)
  pyruvate + ATP = phosphoenolpyruvate + ADP + H(+) [RHEA:18157]
